1206722.4 (emmamglass/ProbioticsAndWomensHealth): Lipopolysaccharide biosynthesis
Organism: Nocardia araoensis NBRC 100135
11 reactions and 9 genes.
The model file names no subsystems; reactions are grouped by the subsystem or pathway that their identifiers have in BiGG, VMH, KEGG or MetaCyc, so a group may be only a fragment of its pathway.
The model names genes by KEGG entries, such as aori:SD37_16250. These are probably homologs, not this organism's own genes.

- Sedoheptulose7-phosphate <-> D-Glycero-D-manno-heptose7-phosphate in the cytosol. sedoheptulose 7-phosphate isomerase (EC 5.3.1.28), encoded by aori:SD37_16250.
- D-Glycero-D-manno-heptose7-phosphate + ATP <-> D-Glycero-D-manno-heptose1-7-bisphosphate + ADP + H+ in the cytosol. D-glycero-D-manno-heptose 7-phosphate kinase (EC 2.7.1.167), encoded by acti:UA75_10395 or mpa:MAP_3252 or nfa:NFA_23920.
- H2O + D-Glycero-D-manno-heptose1-7-bisphosphate <-> Phosphate + D-Glycero-D-manno-heptose1-phosphate in the cytosol. D-Glycero-Beta-D-Manno-Heptose 1,7-Bisphosphate 7-Phosphohydrolase (EC 3.1.3.82), encoded by nfa:NFA_23940.
- D-Glycero-D-manno-heptose1-phosphate + ATP -> ADP-D-glycero-D-manno-heptose + PPi in the cytosol. D-glycero-D-manno-hepose 1-phosphate adenyltransferase (EC 2.7.7.70), encoded by acti:UA75_10395 or mpa:MAP_3252 or nfa:NFA_23920.
- Sedoheptulose7-phosphate <-> (5R)-5-[(1R)-1-hydroxy-2-(phosphonatooxy)ethyl]-alpha-D-lyxopyranose in the cytosol. D-glycero-alpha-D-manno-heptose 7-phosphate aldose-ketose-isomerase (EC 5.3.1.28), encoded by aori:SD37_16250.
- (5R)-5-[(1R)-1-hydroxy-2-(phosphonatooxy)ethyl]-1-O-phosphonato-alpha-D-lyxopyranose + H2O <-> 1-O-phosphonato-D-glycero-alpha-D-manno-heptopyranose + Phosphate in the cytosol. D-Glycero-Alpha-D-Manno-Heptose 1,7-Bisphosphate 7-Phosphohydrolase (EC 3.1.3.83), encoded by nfa:NFA_23940.
- UDP-2,3-bis(3-hydroxytetradecanoyl)glucosamine + Lipid X <-> Lipid A disaccharide + UDP in the cytosol. Udp-2,3-Bis(3-Hydroxytetradecanoyl)Glucosamine:2,3-Bis-(3-Hydroxytetradecanoyl)-Alpha-D-Glucosaminyl-1-Phosphate 2,3-Bis(3-Hydroxytetradecanoyl)-Glucosaminyltransferase (EC 2.4.1.182), encoded by bacc:BRDCF_p905.
- Lipid A disaccharide + ATP <-> ADP + H+ + Lipid IV(A) in the cytosol. Lipid-A 4'-Kinase (EC 2.7.1.130), encoded by vei:Veis_4893.
- CMP-KDO + Lipid IV(A) <-> KDO-lipid IV(A) + CMP + H+ in the cytosol. Cmp-3-Deoxy-D-Manno-Oct-2-Ulosonate:Lipid Iva 3-Deoxy-D-Manno-Oct-2-Ulosonate Transferase (EC 2.4.99.12), encoded by hhl:Halha_2401.
- CMP-KDO + KDO-lipid IV(A) <-> kdo2-lipid iva + CMP + H+ in the cytosol. Cmp-3-Deoxy-D-Manno-Oct-2-Ulosonate:(Kdo)-Lipid Iva 3-Deoxy-D-Manno-Oct-2-Ulosonate Transferase (EC 2.4.99.13), encoded by hhl:Halha_2401.
- kdo2-lipid iva + Dodecanoyl-ACP <-> Lauroyl-KDO2-lipid IV(A) + ACP in the cytosol. LAUROYLACYLTRAN-RXN (EC 2.3.1.-, 2.3.1.241), encoded by glo:Glov_2207.

Genes: glo:Glov_2207, hhl:Halha_2401, acti:UA75_10395, mpa:MAP_3252, nfa:NFA_23920, aori:SD37_16250, vei:Veis_4893, nfa:NFA_23940, bacc:BRDCF_p905